MapMan bin: cell > cycle;signalling > MAP kinases;minor CHO metabolism > callose;protein > postranslational modification > kinase;protein
Species: Chlamydomonas reinhardtii
Database: MapMan bin assignment (MapMan 3, JGI v5.5)
Parent bin: cell > cycle;signalling > MAP kinases;minor CHO metabolism > callose;protein > postranslational modification
Child terms with annotated genes: cell > cycle;signalling > MAP kinases;minor CHO metabolism > callose;protein > postranslational modification > kinase;protein > postranslational modification (2)

cell > cycle;signalling > MAP kinases;minor CHO metabolism > callose;protein > postranslational modification > kinase;protein > postranslational modification (2):
- CHLRE_02g095300v5 (uncharacterized protein)
- CHLRE_10g432150v5 (uncharacterized protein)
